Glycerophospholipid metabolism in Marinomonas rhizomae

Class: Membrane lipid metabolism. Proteins placed by automatic annotation (unreviewed entries).

Member: glycerol-3-phosphate dehydrogenase [NAD(P)(+)] (EC 1.1.1.94); glycerol-3-phosphate dehydrogenase (NAD(+)) (EC 1.1.1.8). Genes: gpsA (DFP80_10382, A0A366JCD7)
  sn-glycerol 3-phosphate + NAD(+) = dihydroxyacetone phosphate + NADH + H(+) [RHEA:11092]
  sn-glycerol 3-phosphate + NADP(+) = dihydroxyacetone phosphate + NADPH + H(+) [RHEA:11096]
